Peptidyl-diphthamide biosynthesis in Metarhizium hybridum

Class: Protein modification. Proteins placed by automatic annotation (unreviewed entries).

Member: 2-(3-amino-3-carboxypropyl)histidine synthase (EC 2.5.1.108). Genes: MAN_03992 (A0A0B4GG57)
  L-histidyl-[translation elongation factor 2] + S-adenosyl-L-methionine = 2-[(3S)-amino-3-carboxypropyl]-L-histidyl-[translation elongation factor 2] + S-methyl-5'-thioadenosine + H(+) [RHEA:36783]
Member: diphthine methyl ester synthase (EC 2.1.1.314). Genes: MAN_00445 (A0A0B4FYU0)
  2-[(3S)-amino-3-carboxypropyl]-L-histidyl-[translation elongation factor 2] + 4 S-adenosyl-L-methionine = diphthine methyl ester-[translation elongation factor 2] + 4 S-adenosyl-L-homocysteine + 3 H(+) [RHEA:42652]
Member. Genes: MAN_01525 (A0A0B4G1W5)
  2 [3Fe-4S](0)-[protein] + 2 Fe(2+)-[Dph3] + NADH = 2 [4Fe-4S](1+)-[protein] + 2 [Dph3] + NAD(+) + H(+) [RHEA:71239]
  [3Fe-4S](1+)-[protein] + Fe(2+)-[Dph3] = [3Fe-4S](0)-[protein] + Fe(3+)-[Dph3] [RHEA:71235]
Other members. Genes: MAN_07112 (A0A0B4FDH9), MAN_03460 (A0A0B4GJZ1)
